# Terpenoid backbone biosynthesis - Corynebacterium comes
KEGG pathway ccoe00900
Organism: Corynebacterium comes (Prokaryotes > Bacteria > Actinomycetota > Corynebacterium)
Genes are placed on KEGG's reference pathway by orthology. The organism may not use every step.
Class: Metabolism > Metabolism of terpenoids and polyketides

C5 isoprenoid biosynthesis, non-mevalonate pathway (module M00096, complete in this genome):
1) D-Glyceraldehyde 3-phosphate + Pyruvate <=> 1-Deoxy-D-xylulose 5-phosphate. Pyruvate + D-Glyceraldehyde 3-phosphate <=> 1-Deoxy-D-xylulose 5-phosphate + CO2 (R05636, EC 2.2.1.7). Catalysed by 1-deoxy-D-xylulose-5-phosphate synthase: dxs (CETAM_07590).
2) 1-Deoxy-D-xylulose 5-phosphate => 2-C-Methyl-D-erythritol 4-phosphate. 2-C-Methyl-D-erythritol 4-phosphate + NADP+ <=> 1-Deoxy-D-xylulose 5-phosphate + NADPH + H+ (R05688, EC 1.1.1.267). Catalysed by 1-deoxy-D-xylulose-5-phosphate reductoisomerase: dxr (CETAM_08185).
3) 2-C-Methyl-D-erythritol 4-phosphate => 4-(Cytidine 5'-diphospho)-2-C-methyl-D-erythritol. 2-C-Methyl-D-erythritol 4-phosphate + CTP <=> 4-(Cytidine 5'-diphospho)-2-C-methyl-D-erythritol + Diphosphate (R05633, EC 2.7.7.60). Catalysed by 2-C-methyl-D-erythritol 4-phosphate cytidylyltransferase: ispD (CETAM_11495).
4) 4-(Cytidine 5'-diphospho)-2-C-methyl-D-erythritol => 2-Phospho-4-(cytidine 5'-diphospho)-2-C-methyl-D-erythritol. 4-(Cytidine 5'-diphospho)-2-C-methyl-D-erythritol + ATP <=> 2-Phospho-4-(cytidine 5'-diphospho)-2-C-methyl-D-erythritol + ADP (R05634, EC 2.7.1.148). Catalysed by 4-diphosphocytidyl-2-C-methyl-D-erythritol kinase: ispE (CETAM_03955).
5) 2-Phospho-4-(cytidine 5'-diphospho)-2-C-methyl-D-erythritol => 2-C-Methyl-D-erythritol 2,4-cyclodiphosphate. 2-Phospho-4-(cytidine 5'-diphospho)-2-C-methyl-D-erythritol <=> 2-C-Methyl-D-erythritol 2,4-cyclodiphosphate + CMP (R05637, EC 4.6.1.12). Catalysed by 2-C-methyl-D-erythritol 2,4-cyclodiphosphate synthase: ispF (CETAM_11490).
6) 2-C-Methyl-D-erythritol 2,4-cyclodiphosphate => 1-Hydroxy-2-methyl-2-butenyl 4-diphosphate. 2-C-Methyl-D-erythritol 2,4-cyclodiphosphate + 2 Reduced ferredoxin <=> 1-Hydroxy-2-methyl-2-butenyl 4-diphosphate + H2O + 2 Oxidized ferredoxin (R08689, EC 1.17.7.1). Catalysed by (E)-4-hydroxy-3-methylbut-2-enyl-diphosphate synthase: ispG (CETAM_08175). Alternatively: 1-Hydroxy-2-methyl-2-butenyl 4-diphosphate + H2O + Oxidized flavodoxin <=> 2-C-Methyl-D-erythritol 2,4-cyclodiphosphate + Reduced flavodoxin (R10859, EC 1.17.7.3). Catalysed by (E)-4-hydroxy-3-methylbut-2-enyl-diphosphate synthase: ispG.
7) 1-Hydroxy-2-methyl-2-butenyl 4-diphosphate => Isopentenyl diphosphate. 1-Hydroxy-2-methyl-2-butenyl 4-diphosphate + 2 Reduced ferredoxin + 2 H+ <=> Isopentenyl diphosphate + 2 Oxidized ferredoxin + H2O (R05884, EC 1.17.7.4). Catalysed by 4-hydroxy-3-methylbut-2-en-1-yl diphosphate reductase: ispH (CETAM_04460).
8) Isopentenyl diphosphate <=> Dimethylallyl diphosphate (R01123, EC 5.3.3.2). Catalysed by isopentenyl-diphosphate Delta-isomerase: idi2 (CETAM_09805).

C10-C20 isoprenoid biosynthesis, bacteria (module M00364, complete in this genome):
1) Dimethylallyl diphosphate + Isopentenyl diphosphate => Geranyl diphosphate. Dimethylallyl diphosphate + Isopentenyl diphosphate <=> Diphosphate + Geranyl diphosphate (R01658, EC 2.5.1.1). Catalysed by geranylgeranyl diphosphate synthase, type I: CETAM_00615, CETAM_08815.
2) Geranyl diphosphate + Isopentenyl diphosphate => trans,trans-Farnesyl diphosphate. Geranyl diphosphate + Isopentenyl diphosphate <=> Diphosphate + trans,trans-Farnesyl diphosphate (R02003, EC 2.5.1.10). Catalysed by geranylgeranyl diphosphate synthase, type I: CETAM_00615, CETAM_08815.
3) trans,trans-Farnesyl diphosphate + Isopentenyl diphosphate => Geranylgeranyl diphosphate. trans,trans-Farnesyl diphosphate + Isopentenyl diphosphate <=> Diphosphate + Geranylgeranyl diphosphate (R02061, EC 2.5.1.29). Catalysed by geranylgeranyl diphosphate synthase, type I: CETAM_00615, CETAM_08815.

Further reactions:
Acetyl-CoA <=> Acetoacetyl-CoA. 2 Acetyl-CoA <=> CoA + Acetoacetyl-CoA (R00238, EC 2.3.1.9). Catalysed by acetyl-CoA C-acetyltransferase: CETAM_01600, thlA (CETAM_10215), CETAM_10670.
Geranyl diphosphate + Isopentenyl diphosphate => 2-cis,6-trans-Farnesyl diphosphate. Geranyl diphosphate + Isopentenyl diphosphate <=> 2-cis,6-trans-Farnesyl diphosphate + Diphosphate (R08528, EC 2.5.1.68). Catalysed by short-chain Z-isoprenyl diphosphate synthase: uppS (CETAM_04260).
1-Hydroxy-2-methyl-2-butenyl 4-diphosphate => Dimethylallyl diphosphate. Dimethylallyl diphosphate + 2 Oxidized ferredoxin + H2O <=> 1-Hydroxy-2-methyl-2-butenyl 4-diphosphate + 2 Reduced ferredoxin + 2 H+ (R08210, EC 1.17.7.4). Catalysed by 4-hydroxy-3-methylbut-2-en-1-yl diphosphate reductase: ispH.
trans,trans-Farnesyl diphosphate => di-trans,poly-cis-Undecaprenyl diphosphate. trans,trans-Farnesyl diphosphate + 8 Isopentenyl diphosphate <=> di-trans,poly-cis-Undecaprenyl diphosphate + 8 Diphosphate (R06447, EC 2.5.1.31). Catalysed by undecaprenyl diphosphate synthase: CETAM_09705.

Modules complete in this genome:
C10-C20 isoprenoid biosynthesis, bacteria (M00364)
C10-C20 isoprenoid biosynthesis, archaea (M00365)
C5 isoprenoid biosynthesis, non-mevalonate pathway (M00096)
